Phenylalanine metabolism - Entamoeba invadens
KEGG pathway eiv00360
Organism: Entamoeba invadens (Eukaryotes > Protists > Amoebozoa > Entamoeba)
Projected from a reference pathway through KEGG orthologs, so not all of it need apply to this organism.
Class: Metabolism > Amino acid metabolism

[Reactions]
- Phenylpyruvate <=> L-Phenylalanine. L-Phenylalanine + 2-Oxoglutarate <=> Phenylpyruvate + L-Glutamate (R00694, EC 2.6.1.1). Catalysed by aspartate aminotransferase: EIN_222350, EIN_248130.
- Phenylpyruvate <=> 2-Hydroxy-3-phenylpropenoate (R01378, EC 5.3.2.1). Catalysed by phenylpyruvate tautomerase: EIN_113870, EIN_174020.
